Thiamine diphosphate biosynthesis in Paramagnetospirillum marisnigri

Class: Cofactor biosynthesis. Proteins placed by automatic annotation (unreviewed entries).

Sub-pathway: thiamine phosphate from 4-amino-2-methyl-5-diphosphomethylpyrimidine and 4-methyl-5-(2-phosphoethyl)-thiazole
Step 1 of 1: thiamine phosphate synthase (EC 2.5.1.3). Genes: thiE (A6A04_07080, A0A178MCE4)
  4-methyl-5-(2-phosphooxyethyl)-thiazole + 4-amino-2-methyl-5-(diphosphooxymethyl)pyrimidine + H(+) = thiamine phosphate + diphosphate [RHEA:22328]
  2-[(2R,5Z)-2-carboxy-4-methylthiazol-5(2H)-ylidene]ethyl phosphate + 4-amino-2-methyl-5-(diphosphooxymethyl)pyrimidine + 2 H(+) = thiamine phosphate + CO2 + diphosphate [RHEA:47844]
  2-(2-carboxy-4-methylthiazol-5-yl)ethyl phosphate + 4-amino-2-methyl-5-(diphosphooxymethyl)pyrimidine + 2 H(+) = thiamine phosphate + CO2 + diphosphate [RHEA:47848]

Sub-pathway: thiamine diphosphate from thiamine phosphate
Step 1 of 1: thiamine-phosphate kinase (EC 2.7.4.16). Genes: thiL (A6A04_17280, A0A178MPX1)
  thiamine phosphate + ATP = thiamine diphosphate + ADP [RHEA:15913]

Not placed at a step:
Member: phosphomethylpyrimidine synthase (EC 4.1.99.17). Genes: thiC (A6A04_00625, A0A178MRY9)
  5-amino-1-(5-phospho-beta-D-ribosyl)imidazole + S-adenosyl-L-methionine = 4-amino-2-methyl-5-(phosphooxymethyl)pyrimidine + CO + 5'-deoxyadenosine + formate + L-methionine + 3 H(+) [RHEA:24840]
Member: thiazole synthase (EC 2.8.1.10). Genes: thiG (A6A04_16830, A0A178MQL4)
  [ThiS sulfur-carrier protein]-C-terminal-Gly-aminoethanethioate + 2-iminoacetate + 1-deoxy-D-xylulose 5-phosphate = [ThiS sulfur-carrier protein]-C-terminal Gly-Gly + 2-[(2R,5Z)-2-carboxy-4-methylthiazol-5(2H)-ylidene]ethyl phosphate + 2 H2O + H(+) [RHEA:26297]
Other members. Genes: A6A04_06710 (A0A178MAK0)
